Organism: Haloarcula limicola. Proteins placed by automatic annotation (unreviewed entries).

Sub-pathway: L-homocysteine from S-adenosyl-L-homocysteine
Step 1 of 1: adenosylhomocysteinase (EC 3.13.2.1). Genes: ahcY (KTS45_15115, A0A8J7Y6L7)
  S-adenosyl-L-homocysteine + H2O = L-homocysteine + adenosine [RHEA:21708]

Pathway: L-homocysteine biosynthesis (amino-acid biosynthesis) in Haloarcula limicola.
